(R)-mevalonate biosynthesis in Colius striatus

Class: Metabolic intermediate biosynthesis. Proteins placed by automatic annotation (unreviewed entries).

Sub-pathway: (R)-mevalonate from acetyl-CoA
Step 2 of 3: hydroxymethylglutaryl-CoA synthase (EC 2.3.3.10). Genes: N325_06446 (A0A091JXN9)
  acetoacetyl-CoA + acetyl-CoA + H2O = (3S)-3-hydroxy-3-methylglutaryl-CoA + CoA + H(+) [RHEA:10188]
Step 3 of 3: hydroxymethylglutaryl-CoA reductase (NADPH) (EC 1.1.1.34). Genes: N325_06869 (A0A091KQP4)
  (R)-mevalonate + 2 NADP(+) + CoA = (3S)-3-hydroxy-3-methylglutaryl-CoA + 2 NADPH + 2 H(+) [RHEA:15989]
